A KEGG organism pathway
Organism: Jonesia denitrificans (Prokaryotes > Bacteria > Actinomycetota > Jonesia)
Projected from a reference pathway through KEGG orthologs, so not all of it need apply to this organism.

## Reaction sequence 1
1. Nitrate => Nitrite. Nitrite + Acceptor + H2O <=> Nitrate + Reduced acceptor (R00798, EC 1.7.99.-). Catalysed by assimilatory nitrate reductase electron transfer subunit: Jden_2360; nitrate reductase / nitrite oxidoreductase, alpha subunit: Jden_1235; nitrate reductase / nitrite oxidoreductase, beta subunit: Jden_1236; assimilatory nitrate reductase catalytic subunit: Jden_2361; nitrate reductase gamma subunit: Jden_1238. Alternatively: Nitrate + Hydroquinone <=> Nitrite + Quinone + H2O (R09497, EC 1.7.5.1). Catalysed by nitrate reductase / nitrite oxidoreductase, alpha subunit: Jden_1235; nitrate reductase / nitrite oxidoreductase, beta subunit: Jden_1236; nitrate reductase gamma subunit: Jden_1238.
2. Nitrite => Ammonia. Ammonia + 3 NAD+ + 2 H2O <=> Nitrite + 3 NADH + 3 H+ (R00787, EC 1.7.1.15). Catalysed by nitrite reductase (NADH) large subunit: Jden_2201; nitrite reductase (NADH) small subunit: Jden_2202.

## Reaction sequence 2 (genes listed for only part of it)
1. Nitrate <=> Nitrite. Reaction R00798 (Jden_2360, Jden_1235, Jden_1236, Jden_2361, Jden_1238), as in step 1 of reaction sequence 1.
2. Nitrite => Nitric oxide. Nitric oxide + H2O + Ferricytochrome c <=> Nitrite + Ferrocytochrome c + H+ (R00783, EC 1.7.2.1). Catalysed by nitrite reductase (NO-forming): Jden_0150. Alternatively: Nitric oxide + H2O + Oxidized azurin <=> Nitrite + Reduced azurin + H+ (R00785, EC 1.7.2.1). Catalysed by nitrite reductase (NO-forming): Jden_0150.
3. Nitric oxide => Nitrous oxide. Reaction R00294. No gene is listed for this step.
4. Nitrous oxide => Nitrogen. Reaction R02804. No gene is listed for this step.

## Further reactions
- Ammonia => L-Glutamine. ATP + L-Glutamate + Ammonia <=> ADP + Orthophosphate + L-Glutamine (R00253, EC 6.3.1.2). Catalysed by glutamine synthetase: Jden_1484, Jden_1487.
- L-Glutamate <=> Ammonia. L-Glutamate + NADP+ + H2O <=> 2-Oxoglutarate + Ammonia + NADPH + H+ (R00248, EC 1.4.1.13, 1.4.1.4). Catalysed by glutamate dehydrogenase (NADP+): Jden_2359; glutamate synthase (NADPH) large chain: Jden_1219; glutamate synthase (NADPH) small chain: Jden_1220.
- L-Glutamine => L-Glutamate. 2 L-Glutamate + NADP+ <=> L-Glutamine + 2-Oxoglutarate + NADPH + H+ (R00114, EC 1.4.1.13). Catalysed by glutamate synthase (NADPH) large chain: Jden_1219; glutamate synthase (NADPH) small chain: Jden_1220.
- CO2 => HCO3-. HCO3- + H+ <=> CO2 + H2O (R10092, EC 4.2.1.1). Catalysed by carbonic anhydrase: Jden_0743.

## Other genes on the map
- Jden_1233: major facilitator superfamily MFS_1 [K02575]
- Jden_2362: major facilitator superfamily MFS_1 [K02575]

Name of this pathway: Nitrogen metabolism - Jonesia denitrificans
KEGG pathway jde00910
Class: Metabolism > Energy metabolism

The biological process of the nitrogen cycle is a complex interplay among different microorganisms catalyzing different reactions, where nitrogen is found in various oxidation states ranging from +5 in nitrate to -3 in ammonia. The core nitrogen cycle involves four reduction pathways and two oxidation pathways. Nitrogen fixation is the process of reducing atmospheric molecular nitrogen to ammonia, a biologically useful reduced form incorporated into amino acids and other vital compounds. The ability of fixing atmospheric nitrogen by the nitrogenase enzyme complex is present in restricted prokaryotes (diazotrophs). The other reduction pathways are assimilatory nitrate reduction and dissimilatory nitrate reduction both for conversion to ammonia, and denitrification. Denitrification is a respiration in which nitrate or nitrite is reduced as a terminal electron acceptor under low oxygen or anoxic conditions, producing gaseous nitrogen compounds (N2, NO and N2O) to the atmosphere. The two oxidation pathways are nitrification and anaerobic ammonium oxidation (anammox). Nitrification is the oxidation of ammonia (NH3) with oxygen into nitrite followed by the oxidation of nitrite into nitrate. The first step is performed by ammonia-oxidizing microorganisms (e.g., Nitrosomonas and Nitrosococcus) and the second step by nitrite-oxidizing microorganisms (e.g., Nitrobacter). Anammox is a biochemical process of oxidizing ammonium (NH4+) into dinitrogen gas (N2) using nitrite as an electron acceptor. It occurs in the anammoxosome, a membrane bound compartment inside the cytoplasm, of anammox bacteria (e.g., Planctomycetes).

## Modules complete in this genome
- Dissimilatory nitrate reduction, nitrate => ammonia (M00530)
